Tricarboxylic acid cycle in Paenibacillus oralis

Class: Carbohydrate metabolism. Proteins placed by automatic annotation (unreviewed entries).

Sub-pathway: oxaloacetate from (S)-malate (quinone route)
Step 1 of 1: malate dehydrogenase (quinone) (EC 1.1.5.4). Genes: mqo (EHV15_21435, A0A3P3U6J3)
  (S)-malate + a quinone = a quinol + oxaloacetate [RHEA:46012]

Sub-pathway: isocitrate from oxaloacetate
Step 1 of 2: citrate synthase (unknown stereospecificity) (EC 2.3.3.16); citrate (Si)-synthase (EC 2.3.3.1). Genes: citZ (EHV15_18610, A0A3P3U538)
  oxaloacetate + acetyl-CoA + H2O = citrate + CoA + H(+) [RHEA:16845]
Step 2 of 2: aconitate hydratase (EC 4.2.1.3); 2-methylisocitrate dehydratase (EC 4.2.1.99). Genes: acnA (EHV15_13430, A0A3P3U2E3)
  citrate = D-threo-isocitrate [RHEA:10336]
  (2S,3R)-3-hydroxybutane-1,2,3-tricarboxylate = 2-methyl-cis-aconitate + H2O [RHEA:17941]

Sub-pathway: succinate from succinyl-CoA (ligase route)
Step 1 of 1: succinate--CoA ligase (ADP-forming) (EC 6.2.1.5); succinate--CoA ligase (GDP-forming) (EC 6.2.1.4). Genes: sucD (EHV15_22345, A0A3P3U583), sucC (EHV15_22340, A0A3P3UA69)
  succinate + ATP + CoA = succinyl-CoA + ADP + phosphate [RHEA:17661]
  GTP + succinate + CoA = succinyl-CoA + GDP + phosphate [RHEA:22120]
